Organism: Johnsonella ignava ATCC 51276. Proteins placed by automatic annotation (unreviewed entries).

Sub-pathway: L-isoleucine from 2-oxobutanoate
Step 1 of 4: acetolactate synthase (EC 2.2.1.6). Genes: HMPREF9333_00575 (G5GG85)
  2 pyruvate + H(+) = (2S)-2-acetolactate + CO2 [RHEA:25249]
Step 2 of 4: ketol-acid reductoisomerase (NADP(+)) (EC 1.1.1.86); ketol-acid reductoisomerase [NAD(P)(+)] (EC 1.1.1.383). Genes: ilvC (HMPREF9333_00573, G5GG83)
  (2R)-2,3-dihydroxy-3-methylbutanoate + NADP(+) = (2S)-2-acetolactate + NADPH + H(+) [RHEA:22068]
  (2R,3R)-2,3-dihydroxy-3-methylpentanoate + NADP(+) = (S)-2-ethyl-2-hydroxy-3-oxobutanoate + NADPH + H(+) [RHEA:13493]
Step 3 of 4: dihydroxy-acid dehydratase (EC 4.2.1.9). Genes: ilvD (HMPREF9333_00574, G5GG84)
  (2R)-2,3-dihydroxy-3-methylbutanoate = 3-methyl-2-oxobutanoate + H2O [RHEA:24809]
  (2R,3R)-2,3-dihydroxy-3-methylpentanoate = (S)-3-methyl-2-oxopentanoate + H2O [RHEA:27694]
Step 4 of 4: branched-chain-amino-acid transaminase (EC 2.6.1.42). Genes: HMPREF9333_01802 (G5GJR2)
  L-isoleucine + 2-oxoglutarate = (S)-3-methyl-2-oxopentanoate + L-glutamate [RHEA:24801]
  L-valine + 2-oxoglutarate = 3-methyl-2-oxobutanoate + L-glutamate [RHEA:24813]
  L-leucine + 2-oxoglutarate = 4-methyl-2-oxopentanoate + L-glutamate [RHEA:18321]

Pathway: L-isoleucine biosynthesis (amino-acid biosynthesis) in Johnsonella ignava ATCC 51276.
